Organism: Actinomadura luteofluorescens. Proteins placed by automatic annotation (unreviewed entries).

Member: maltokinase (EC 2.7.1.175). Genes: BJY14_002133 (A0A7Y9JEN9), BJY14_007440 (A0A7Y9JJH1)
  D-maltose + ATP = alpha-maltose 1-phosphate + ADP + H(+) [RHEA:31915]
Other members. Genes: glgB (BJY14_002136, A0A7Y9EE70)

Pathway: glycogen biosynthesis (glycan biosynthesis) in Actinomadura luteofluorescens.
